Organism: Macaca mulatta

Ligands in cell-cell communication lists:
NPS: listed by ConnectomeDB2025; inferred from the human pair; PMID 15312648

Receptor: NPSR1
Protein name: Neuropeptide S receptor